# RNA biosynthesis > RNA polymerase II-dependent transcription > transcription initiation > TFIIh basal transcription factor complex > core module > component SSL2/XPB

Organism: Tripterygium wilfordii
Source: MapMan bin assignment (PLAZA 5.0)

Genes assigned to this bin (3):
- TWI15G1061
- TWI15G1203
- TWI81G0502

Identifier: 15.3.3.5.1.3
Parent bin: RNA biosynthesis > RNA polymerase II-dependent transcription > transcription initiation > TFIIh basal transcription factor complex > core module
